Glycolysis / Gluconeogenesis - Pogonomyrmex barbatus (red harvester ant)
KEGG pathway pbar00010
Organism: Pogonomyrmex barbatus (red harvester ant) (Eukaryotes > Animals > Insects > Hymenoptera)
The steps and any description are KEGG's general ones. This genome's genes are matched to them by orthology.
Class: Metabolism > Carbohydrate metabolism

[Glycolysis (Embden-Meyerhof pathway), glucose => pyruvate (module M00001, complete in this genome)]
1) alpha-D-Glucose => alpha-D-Glucose 6-phosphate. ATP + alpha-D-Glucose <=> ADP + alpha-D-Glucose 6-phosphate (R01786, EC 2.7.1.1). Catalysed by hexokinase: 105427224, Hex-A (105428570). Alternatively: alpha-D-Glucose + ADP <=> alpha-D-Glucose 6-phosphate + AMP (R09085, EC 2.7.1.147). Catalysed by ADP-dependent glucokinase: 105429499.
2) alpha-D-Glucose 6-phosphate <=> D-Fructose 6-phosphate (R13199, EC 5.3.1.9). Catalysed by glucose-6-phosphate isomerase: Pgi (105433307).
3) D-Fructose 6-phosphate => D-Fructose 1,6-bisphosphate. ATP + D-Fructose 6-phosphate <=> ADP + D-Fructose 1,6-bisphosphate (R00756, EC 2.7.1.11). Catalysed by 6-phosphofructokinase 1: Pfk (105425920).
4) D-Fructose 1,6-bisphosphate <=> Glycerone phosphate + D-Glyceraldehyde 3-phosphate (R01068, EC 4.1.2.13). Catalysed by fructose-bisphosphate aldolase, class I: Ald1 (105433703), 105433706.
5) Glycerone phosphate <=> D-Glyceraldehyde 3-phosphate. D-Glyceraldehyde 3-phosphate <=> Glycerone phosphate (R01015, EC 5.3.1.1). Catalysed by triosephosphate isomerase (TIM): Tpi (105433838).
6) D-Glyceraldehyde 3-phosphate <=> 3-Phospho-D-glyceroyl phosphate. D-Glyceraldehyde 3-phosphate + Orthophosphate + NAD+ <=> 3-Phospho-D-glyceroyl phosphate + NADH + H+ (R01061, EC 1.2.1.12). Catalysed by glyceraldehyde 3-phosphate dehydrogenase (phosphorylating): 105428889, 105428890.
7) 3-Phospho-D-glyceroyl phosphate <=> 3-Phospho-D-glycerate. ATP + 3-Phospho-D-glycerate <=> ADP + 3-Phospho-D-glyceroyl phosphate (R01512, EC 2.7.2.3). Catalysed by phosphoglycerate kinase: Pgk (105429368).
8) 3-Phospho-D-glycerate <=> 2-Phospho-D-glycerate. 2-Phospho-D-glycerate <=> 3-Phospho-D-glycerate (R01518, EC 5.4.2.11). Catalysed by 2,3-bisphosphoglycerate-dependent phosphoglycerate mutase: Pglym78 (105432368).
9) 2-Phospho-D-glycerate <=> Phosphoenolpyruvate. 2-Phospho-D-glycerate <=> Phosphoenolpyruvate + H2O (R00658, EC 4.2.1.11). Catalysed by enolase 1/2/3: Eno (105431985).
10) Phosphoenolpyruvate => Pyruvate. ATP + Pyruvate <=> ADP + Phosphoenolpyruvate (R00200, EC 2.7.1.40). Catalysed by pyruvate kinase: 105426283.

[Gluconeogenesis, oxaloacetate => fructose-6P (module M00003, complete in this genome)]
1) Oxaloacetate => Phosphoenolpyruvate. GTP + Oxaloacetate <=> GDP + Phosphoenolpyruvate + CO2 (R00431, EC 4.1.1.32). Catalysed by phosphoenolpyruvate carboxykinase (GTP): 105426301, 105434157. Alternatively: ITP + Oxaloacetate <=> IDP + Phosphoenolpyruvate + CO2 (R00726, EC 4.1.1.32). Catalysed by phosphoenolpyruvate carboxykinase (GTP): 105426301, 105434157.
2) Phosphoenolpyruvate <=> 2-Phospho-D-glycerate. Reaction R00658 (Eno), as in step 9 of module M00001.
3) 2-Phospho-D-glycerate <=> 3-Phospho-D-glycerate. Reaction R01518 (Pglym78), as in step 8 of module M00001.
4) 3-Phospho-D-glycerate <=> 3-Phospho-D-glyceroyl phosphate. Reaction R01512 (Pgk), as in step 7 of module M00001.
5) 3-Phospho-D-glyceroyl phosphate <=> D-Glyceraldehyde 3-phosphate. Reaction R01061 (105428889, 105428890), as in step 6 of module M00001.
6) D-Glyceraldehyde 3-phosphate <=> Glycerone phosphate. Reaction R01015 (Tpi), as in step 5 of module M00001.
7) Glycerone phosphate + D-Glyceraldehyde 3-phosphate <=> D-Fructose 1,6-bisphosphate. Reaction R01068 (Ald1, 105433706), as in step 4 of module M00001.
8) D-Fructose 1,6-bisphosphate => D-Fructose 6-phosphate. D-Fructose 1,6-bisphosphate + H2O <=> D-Fructose 6-phosphate + Orthophosphate (R00762, EC 3.1.3.11). Catalysed by fructose-1,6-bisphosphatase I: 105428157.

[Pyruvate oxidation, pyruvate => acetyl-CoA (module M00307, complete in this genome)]
1) Pyruvate + Thiamin diphosphate => 2-(alpha-Hydroxyethyl)thiamine diphosphate. Pyruvate + Thiamin diphosphate <=> 2-(alpha-Hydroxyethyl)thiamine diphosphate + CO2 (R00014, EC 1.2.4.1). Catalysed by pyruvate dehydrogenase E1 component subunit alpha: 105423352; pyruvate dehydrogenase E1 component subunit beta: 105433691, Pdhb (105434323).
2) 2-(alpha-Hydroxyethyl)thiamine diphosphate + Enzyme N6-(lipoyl)lysine <=> [Dihydrolipoyllysine-residue acetyltransferase] S-acetyldihydrolipoyllysine + Thiamin diphosphate (R03270, EC 1.2.4.1). Catalysed by pyruvate dehydrogenase E1 component subunit alpha: 105423352; pyruvate dehydrogenase E1 component subunit beta: 105433691, Pdhb.
3) [Dihydrolipoyllysine-residue acetyltransferase] S-acetyldihydrolipoyllysine <=> Acetyl-CoA + Enzyme N6-(dihydrolipoyl)lysine. Acetyl-CoA + Enzyme N6-(dihydrolipoyl)lysine <=> CoA + [Dihydrolipoyllysine-residue acetyltransferase] S-acetyldihydrolipoyllysine (R02569, EC 2.3.1.12). Catalysed by pyruvate dehydrogenase E2 component (dihydrolipoyllysine-residue acetyltransferase): 105423103, muc (105431287).
* Alternative to steps 1-3: Pyruvate => Acetyl-CoA. Pyruvate + CoA + NAD+ <=> Acetyl-CoA + CO2 + NADH + H+ (R00209, EC 1.2.1.104). Catalysed by pyruvate dehydrogenase E1 component subunit alpha: 105423352; pyruvate dehydrogenase E1 component subunit beta: 105433691, Pdhb; dihydrolipoyl dehydrogenase: 105431176; pyruvate dehydrogenase E2 component (dihydrolipoyllysine-residue acetyltransferase): 105423103, muc.
4) Enzyme N6-(dihydrolipoyl)lysine <=> Enzyme N6-(lipoyl)lysine. Enzyme N6-(dihydrolipoyl)lysine + NAD+ <=> Enzyme N6-(lipoyl)lysine + NADH + H+ (R07618, EC 1.8.1.4). Catalysed by dihydrolipoyl dehydrogenase: 105431176.

[Further reactions]
* alpha-D-Glucose <=> beta-D-Glucose (R01602, EC 5.1.3.3). Catalysed by aldose 1-epimerase: 105424867, 105428187, 105434171.
* beta-D-Glucose => beta-D-Glucose 6-phosphate. ATP + beta-D-Glucose <=> ADP + beta-D-Glucose 6-phosphate (R01600, EC 2.7.1.1). Catalysed by hexokinase: 105427224, Hex-A.
* beta-D-Glucose <=> beta-D-Glucose 6-phosphate. beta-D-Glucose + ADP <=> beta-D-Glucose 6-phosphate + AMP (R09086, EC 2.7.1.147). Catalysed by ADP-dependent glucokinase: 105429499.
* alpha-D-Glucose 6-phosphate <=> beta-D-Glucose 6-phosphate (R02739, EC 5.1.3.15, 5.3.1.9). Catalysed by glucose-6-phosphate 1-epimerase: 105422121; glucose-6-phosphate isomerase: Pgi.
* alpha-D-Glucose 6-phosphate <=> beta-D-Fructose 6-phosphate (R02740, EC 5.3.1.9). Catalysed by glucose-6-phosphate isomerase: Pgi.
* 2,3-Bisphospho-D-glycerate => 2-Phospho-D-glycerate. 2,3-Bisphospho-D-glycerate + H2O <=> 2-Phospho-D-glycerate + Orthophosphate (R09532, EC 3.1.3.80). Catalysed by multiple inositol-polyphosphate phosphatase / 2,3-bisphosphoglycerate 3-phosphatase: 105422817, 105430728.
* Acetate => Acetyl-CoA. ATP + Acetate + CoA <=> AMP + Diphosphate + Acetyl-CoA (R00235, EC 6.2.1.1). Catalysed by acetyl-CoA synthetase: AcCoAS (105425650).
* Acetaldehyde <=> Acetate. Acetaldehyde + NAD+ + H2O <=> Acetate + NADH + H+ (R00710, EC 1.2.1.3). Catalysed by aldehyde dehydrogenase (NAD+): 105428442, Aldh (105429237); aldehyde dehydrogenase family 7 member A1: Aldh7A1 (105422187).
* (S)-Lactate <=> Pyruvate. (S)-Lactate + NAD+ <=> Pyruvate + NADH + H+ (R00703, EC 1.1.1.27). Catalysed by L-lactate dehydrogenase: 105422258, 105422259, 105422270, 105422271.
* Ethanol <=> Acetaldehyde. Ethanol + NADP+ <=> Acetaldehyde + NADPH + H+ (R00746, EC 1.1.1.2). Catalysed by alcohol dehydrogenase (NADP+): 105428232, 105428266.
* Ethanol <=> Acetaldehyde. Ethanol + NAD+ <=> Acetaldehyde + NADH + H+ (R00754, EC 1.1.1.1). Catalysed by S-(hydroxymethyl)glutathione dehydrogenase / alcohol dehydrogenase: Fdh (105422074).
* D-Glucose 1-phosphate <=> alpha-D-Glucose 6-phosphate (R00959, EC 5.4.2.2). Catalysed by phosphoglucomutase: Pgm1 (105430052); phosphoglucomutase / phosphopentomutase: Pgm2a (105433730).

[Modules complete in this genome]
* Glycolysis, core module involving three-carbon compounds (M00002)
* Gluconeogenesis, oxaloacetate => fructose-6P (M00003)
* Glycolysis (Embden-Meyerhof pathway), glucose => pyruvate (M00001)
* Pyruvate oxidation, pyruvate => acetyl-CoA (M00307)
